Acetyl-CoA biosynthesis in Musicola paradisiaca Ech703

Class: Metabolic intermediate biosynthesis. Proteins placed by automatic annotation (unreviewed entries).

Sub-pathway: acetyl-CoA from acetate
Step 1 of 2: acetate kinase (EC 2.7.2.1). Genes: ackA (Dd703_2559, C6C9R4)
  acetate + ATP = acetyl phosphate + ADP [RHEA:11352]
Step 2 of 2: phosphate acetyltransferase (EC 2.3.1.8). Genes: Dd703_2560 (C6C9R5)
  acetyl-CoA + phosphate = acetyl phosphate + CoA [RHEA:19521]
